NAD(+) biosynthesis in Secundilactobacillus malefermentans

Class: Cofactor biosynthesis. Proteins placed by automatic annotation (unreviewed entries).

Sub-pathway: nicotinate D-ribonucleotide from nicotinate
Step 1 of 1: nicotinate phosphoribosyltransferase (EC 6.3.4.21). Genes: C5L31_001894 (A0A4R5NJ62), C5L31_001530 (A0A4R5NMH6)
  5-phospho-alpha-D-ribose 1-diphosphate + nicotinate + ATP + H2O = nicotinate beta-D-ribonucleotide + ADP + phosphate + diphosphate [RHEA:36163]

Sub-pathway: deamido-NAD(+) from nicotinate D-ribonucleotide
Step 1 of 1: nicotinate-nucleotide adenylyltransferase (EC 2.7.7.18). Genes: nadD (C5L31_000376, A0A4V3A404)
  nicotinate beta-D-ribonucleotide + ATP + H(+) = deamido-NAD(+) + diphosphate [RHEA:22860]

Sub-pathway: NAD(+) from deamido-NAD(+) (ammonia route)
Step 1 of 1: NAD(+) synthase (EC 6.3.1.5). Genes: nadE (C5L31_001529, A0A4R5NMI0)
  deamido-NAD(+) + NH4(+) + ATP = AMP + diphosphate + NAD(+) + H(+) [RHEA:21188]
